Organism: Leptidea sinapis. Proteins placed by automatic annotation (unreviewed entries).

Other members. Genes: LSINAPIS_LOCUS13 (A0A5E4PMC3)

Pathway: phosphatidylinositol signaling pathway (signal transduction) in Leptidea sinapis.
